Protein biosynthesis > ribosome biogenesis > small ribosomal subunit (SSU) > SSU processome > pre-40S ribosomal subunit nuclear assembly > UtpA module > assembly factor (UTP10)
Cenchrus purpureus, MapMan bin assignment (PLAZA 5.0)

Identifier: 17.1.3.2.1.2.2
Parent bin: Protein biosynthesis > ribosome biogenesis > small ribosomal subunit (SSU) > SSU processome > pre-40S ribosomal subunit nuclear assembly > UtpA module

Genes assigned to this bin (3):
- GWHGAORA021956
- GWHGAORA021982
- GWHGAORA062531
